Target: TMPRSS13
Organism: Homo sapiens
Evidence: text mining, prediction, high-throughput screens or automatic expansion of pathway diagrams; not curated as such by hand
Identifier: Q9BYE2
Protein name: Transmembrane protease serine 13

Text-mined or predicted regulation:
1. Transcription factors without a cited paper, each regulates transcription of TMPRSS13: CTCF, E2F1, EGR1, ETS1, FOS, GATA3, STAT1, TAL1, ZNF263 [PAZAR, DoRothEA confidence D]; ESR1 [HOCOMOCO, PAZAR, DoRothEA confidence C]; FOXA1 [ENCODE-proximal, PAZAR, DoRothEA confidence D]; MEIS2, NFKB1, RELB, ZNF24 [ReMap, DoRothEA confidence D]; NFKB2 [JASPAR, ReMap, DoRothEA confidence C]; TFAP2C [ARACNe-GTEx, PAZAR, DoRothEA confidence D]